One subsystem of Lelliottia_amnigena_S47_bc47_testmultiplegenomes (TheMEMOLab/SalmonMicrobialGenomeAtlas_SMGA), a genome-scale metabolic model of Lelliottia amnigena: 9 reactions and 9 genes.
The model file names no subsystems; reactions are grouped by the subsystem or pathway that their identifiers have in BiGG, VMH, KEGG or MetaCyc, so a group may be only a fragment of its pathway.

1. Acetyl CoA acetyl CoA C acetyltransferase, EC 2.3.1.9
   2 Acetyl-CoA -> CoA + Acetoacetyl-CoA  (cytosol)
   Genes: Lelliottia_amnigena_S47_bc47__testmultiplegenomes.RAST.CDS.4898 or (Lelliottia_amnigena_S47_bc47__testmultiplegenomes.RAST.CDS.262 or Lelliottia_amnigena_S47_bc47__testmultiplegenomes.RAST.CDS.4141)

2. S 3 Hydroxybutanoyl CoA NAD plus oxidoreductase, EC 1.1.1.211, 1.1.1.35
   NAD+ + (S)-3-Hydroxybutanoyl-CoA <-> H+ + NADH + Acetoacetyl-CoA  (cytosol)
   Genes: (Lelliottia_amnigena_S47_bc47__testmultiplegenomes.RAST.CDS.4143 or Lelliottia_amnigena_S47_bc47__testmultiplegenomes.RAST.CDS.263 or Lelliottia_amnigena_S47_bc47__testmultiplegenomes.RAST.CDS.4142 or Lelliottia_amnigena_S47_bc47__testmultiplegenomes.RAST.CDS.264 or Lelliottia_amnigena_S47_bc47__testmultiplegenomes.RAST.CDS.4144) or (Lelliottia_amnigena_S47_bc47__testmultiplegenomes.RAST.CDS.4143 or Lelliottia_amnigena_S47_bc47__testmultiplegenomes.RAST.CDS.263 or Lelliottia_amnigena_S47_bc47__testmultiplegenomes.RAST.CDS.264 or Lelliottia_amnigena_S47_bc47__testmultiplegenomes.RAST.CDS.4142 or Lelliottia_amnigena_S47_bc47__testmultiplegenomes.RAST.CDS.4144)

3. Palmitoyl CoA oxygen 2 oxidoreductase, EC 1.3.3.6, 1.3.8.9, 1.3.99.-
   H+ + FAD + Palmitoyl-CoA (n-C16:0CoA) <-> FADH2 + Trans-Hexadec-2-enoyl-CoA  (cytosol)
   Genes: Lelliottia_amnigena_S47_bc47__testmultiplegenomes.RAST.CDS.2964

4. S 3 Hydroxybutanoyl CoA hydro lyase, EC 4.2.1.-, 4.2.1.17, 4.2.1.55
   (S)-3-Hydroxybutanoyl-CoA -> H2O + Crotonoyl-CoA  (cytosol)
   Genes: Lelliottia_amnigena_S47_bc47__testmultiplegenomes.RAST.CDS.4142 or Lelliottia_amnigena_S47_bc47__testmultiplegenomes.RAST.CDS.264 or Lelliottia_amnigena_S47_bc47__testmultiplegenomes.RAST.CDS.4144 or Lelliottia_amnigena_S47_bc47__testmultiplegenomes.RAST.CDS.4143 or Lelliottia_amnigena_S47_bc47__testmultiplegenomes.RAST.CDS.263

5. S 3 Hydroxybutanoyl CoA 3 epimerase, EC 5.1.2.3
   (S)-3-Hydroxybutanoyl-CoA <-> 3hbcoa_R  (cytosol)
   Genes: Lelliottia_amnigena_S47_bc47__testmultiplegenomes.RAST.CDS.4143 or Lelliottia_amnigena_S47_bc47__testmultiplegenomes.RAST.CDS.263 or Lelliottia_amnigena_S47_bc47__testmultiplegenomes.RAST.CDS.264 or Lelliottia_amnigena_S47_bc47__testmultiplegenomes.RAST.CDS.4142 or Lelliottia_amnigena_S47_bc47__testmultiplegenomes.RAST.CDS.4144

6. Octanoyl CoA oxygen 2 oxidoreductase, EC 1.3.3.6, 1.3.99.-, 1.3.99.13
   H+ + FAD + Octanoyl-CoA (n-C8:0CoA) <-> FADH2 + Trans-Oct-2-enoyl-CoA  (cytosol)
   Genes: Lelliottia_amnigena_S47_bc47__testmultiplegenomes.RAST.CDS.2964

7. Tetradecanoyl CoA acceptor 2 3 oxidoreductase, EC 1.3.3.6, 1.3.99.-, 1.3.99.13
   H+ + FAD + Tetradecanoyl-CoA (n-C14:0CoA) <-> FADH2 + Trans-Tetradec-2-enoyl-CoA  (cytosol)
   Genes: Lelliottia_amnigena_S47_bc47__testmultiplegenomes.RAST.CDS.2964

8. Hexanoyl CoA acceptor 2 3 oxidoreductase, EC 1.3.3.6, 1.3.8.1, 1.3.99.-
   H+ + FAD + Hexanoyl-CoA (n-C6:0CoA) <-> FADH2 + Trans-Hex-2-enoyl-CoA  (cytosol)
   Genes: Lelliottia_amnigena_S47_bc47__testmultiplegenomes.RAST.CDS.2964

9. Decanoyl CoA acceptor 2 3 oxidoreductase, EC 1.3.3.6, 1.3.99.-, 1.3.99.13
   H+ + FAD + Decanoyl-CoA (n-C10:0CoA) <-> FADH2 + Trans-Dec-2-enoyl-CoA  (cytosol)
   Genes: Lelliottia_amnigena_S47_bc47__testmultiplegenomes.RAST.CDS.2964

Subsystem: Fatty Acid Degradation